MapMan bin: Solute transport > primary active transport > P-type ATPase superfamily > P5 family > P5-type cation-transporting ATPase (MIA)
Species: Solanum lycopersicum
Database: MapMan bin assignment (MapMan store resource 539)
Identifier: 24.1.2.5.1
Parent bin: Solute transport > primary active transport > P-type ATPase superfamily > P5 family

Genes assigned to this bin (1):
- LOC101249766 (probable manganese-transporting ATPase PDR2)
